Organism: Lupinus albus
Source: MapMan bin assignment (PLAZA 5.0)

Genes assigned to this bin (1):
- Lalb_Chr08g0241031

MapMan bin: Photosynthesis > photophosphorylation > chlororespiration > NADH dehydrogenase-like (NDH) complex > subcomplex A > component NdhM
Identifier: 1.1.8.1.2.6
Parent bin: Photosynthesis > photophosphorylation > chlororespiration > NADH dehydrogenase-like (NDH) complex > subcomplex A
